Organism: Polaribacter irgensii 23-P. Proteins placed by automatic annotation (unreviewed entries).

Sub-pathway: pyridoxal 5'-phosphate from pyridoxine 5'-phosphate
Step 1 of 1: pyridoxal 5'-phosphate synthase (EC 1.4.3.5). Genes: pdxH (PI23P_07000, A4BYV9)
  pyridoxine 5'-phosphate + O2 = pyridoxal 5'-phosphate + H2O2 [RHEA:15149]
  pyridoxamine 5'-phosphate + O2 + H2O = pyridoxal 5'-phosphate + H2O2 + NH4(+) [RHEA:15817]

Pathway: pyridoxal 5'-phosphate salvage (cofactor metabolism) in Polaribacter irgensii 23-P.
